Solyc02g036370.2 targets
Solanum lycopersicum, PlantRegMap

Method: promoter scan with the factor's binding motif, no further support

Genes with the motif in their promoter (485):
Solyc09g015750.1, Solyc08g065970.2, Solyc04g007730.2, Solyc07g018150.1, Solyc08g061420.1, Solyc01g097350.2, Solyc09g010460.2, Solyc07g053980.2, Solyc07g007930.2, Solyc05g041710.1, Solyc09g082840.1, Solyc01g095270.2, Solyc07g055260.2, Solyc01g079850.2, Solyc08g007860.2, Solyc03g082540.2, Solyc08g006770.2, Solyc01g008760.2, Solyc06g053980.2, Solyc11g045570.1, Solyc10g005090.2, Solyc06g033760.1, Solyc10g080850.1, Solyc03g063700.1, Solyc00g084750.2,
Solyc09g011580.2, Solyc08g013710.2, Solyc02g092490.2, Solyc05g008530.2, Solyc08g074440.2, Solyc02g094100.2, Solyc10g045490.1, Solyc12g008680.1, Solyc02g090990.1, Solyc03g119560.1, Solyc06g010100.1, Solyc07g042080.2, Solyc01g091280.2, Solyc01g056470.1, Solyc09g066050.2, Solyc02g088730.1, Solyc01g098070.1, Solyc04g024930.1, Solyc06g060710.2, Solyc03g096420.1, Solyc02g078850.1, Solyc09g092430.2, Solyc11g020290.1, Solyc11g022440.1, Solyc02g067710.1,
Solyc05g012910.2, Solyc12g027500.1, Solyc06g033770.1, Solyc10g085460.1, Solyc12g038900.1, Solyc05g046300.2, Solyc09g055550.2, Solyc06g065750.1, Solyc05g051740.2, Solyc01g006200.2, Solyc01g102410.2, Solyc06g005380.2, Solyc02g032500.1, Solyc06g030530.2, Solyc01g005140.2, Solyc02g079790.2, Solyc01g066120.1, Solyc02g092000.2, Solyc02g083410.2, Solyc02g091540.2, Solyc07g005180.2, Solyc03g097620.1, Solyc04g054760.2, Solyc04g010290.2, Solyc09g090150.2,
Solyc12g019540.1, Solyc01g104940.1, Solyc02g082210.2, Solyc03g093040.2, Solyc03g113050.1, Solyc09g057770.1, Solyc06g064500.2, Solyc04g050420.1, Solyc02g093070.2, Solyc09g065110.2, Solyc04g011820.1, Solyc03g078040.1, Solyc09g076050.2, Solyc08g048400.2, Solyc02g067360.2, Solyc04g072430.1, Solyc09g055700.2, Solyc01g057540.1, Solyc02g081460.2, Solyc06g033880.1, CNX61.0, Solyc04g054430.1, Solyc08g081710.2, Solyc05g008610.2, Solyc01g017680.1,
Solyc05g012740.1, Solyc01g068020.2, Solyc12g040800.1, Solyc03g031990.2, PTOX, CPT1, Solyc10g045310.1, Solyc02g031960.2, Solyc01g060480.1, Solyc02g084240.2, Solyc08g062080.1, Solyc09g065520.2, Solyc09g066290.2, Solyc01g110760.1, Solyc10g078920.1, Solyc09g092180.2, Solyc04g074380.2, Solyc01g090140.1, Solyc04g010190.1, Solyc03g115080.2, Solyc04g081370.2, Solyc07g063880.2, Solyc09g089700.2, Solyc01g079450.2, Solyc01g081420.1,
Solyc04g081070.2, Solyc01g011090.2, Solyc05g053540.2, Solyc05g018650.2, Solyc03g007230.2, Solyc01g009380.2, Solyc09g061440.2, Solyc07g042150.2, Solyc03g111940.2, Solyc08g076850.2, Solyc07g006240.2, Solyc04g015060.1, Solyc04g005360.1, Solyc01g086670.2, CIP6, Solyc03g111000.2, Solyc09g072860.1, Solyc12g096080.1, Solyc08g066080.1, RIP1, Solyc05g013050.2, Solyc01g006750.2, Solyc03g006460.2, Solyc01g088720.2, Solyc01g091510.2,
Solyc10g018440.1, Solyc01g006560.2, Solyc04g015230.1, Solyc06g009630.1, Solyc09g005280.2, Solyc07g019460.2, Solyc01g100030.2, Solyc03g113700.2, Solyc01g106600.2, Solyc03g043960.2, Solyc12g049320.1, Solyc09g009870.2, Solyc01g067000.2, Solyc08g041940.1, Solyc07g040820.1, Solyc08g068290.2, Solyc01g017070.1, Solyc10g085940.1, Solyc10g008060.2, Solyc03g098750.2, Solyc00g039290.1, Solyc01g100040.2, Solyc02g094200.2, Solyc11g072820.1, Solyc00g112490.1,
Solyc02g081650.2, Solyc02g062470.1, Solyc10g006540.2, Solyc02g071810.2, Solyc06g072940.1, Solyc11g061720.1, Solyc03g114740.2, Solyc05g012580.1, Solyc07g065580.1, Solyc08g063090.2, Solyc11g073130.1, CBL2, Solyc04g016050.2, Solyc03g083560.1, Solyc12g019440.1, Solyc05g032700.2, Solyc09g075860.2, Solyc09g014580.2, Solyc04g015030.2, Solyc10g009090.2, Solyc03g093680.2, Solyc11g008110.1, st3, Solyc05g007080.2, Solyc08g008050.2,
Solyc07g045280.1, Solyc03g045100.1, Solyc06g073820.1, Solyc01g006680.2, Solyc04g025530.2, Solyc04g015180.2, Solyc07g056490.2, Solyc02g021640.2, Solyc01g109690.1, Solyc02g062920.2, Solyc08g080660.1, Solyc01g008970.2, Solyc01g103480.2, Solyc10g078590.1, Solyc05g009700.2, Solyc12g070220.1, Solyc09g074300.1, VTE5, Solyc02g082550.2, Solyc03g008010.2, Solyc06g051680.1, Solyc07g032090.2, Solyc10g085330.1, Solyc11g010440.1, Solyc03g093440.2,
Solyc09g061900.1, Solyc03g122080.2, Solyc01g090680.2, Solyc04g081900.2, MBF1, Solyc08g066220.2, Solyc03g034180.2, Solyc02g064850.1, Solyc11g066840.1, Solyc09g056010.1, Solyc12g009990.1, Solyc04g078590.2, Solyc02g091970.2, Solyc10g012300.1, NAC1, Solyc11g013290.1, Solyc01g108910.2, Solyc04g077870.2, Solyc09g074730.1, Solyc03g110980.2, Solyc01g100900.2, Solyc11g065440.1, ABCA3, Solyc10g012290.1, Solyc06g009450.1,
Solyc03g033630.2, Solyc12g057150.1, Solyc07g055460.2, Solyc01g104930.1, Solyc10g005050.2, Solyc04g008180.1, Solyc02g082700.2, Solyc05g033910.1, Solyc12g035510.1, Solyc03g063260.2, Solyc09g065330.2, TAPG5, Solyc06g005930.1, ERF-J2, Solyc02g092500.1, Solyc08g061070.1, Solyc01g112270.1, Solyc01g080210.2, Solyc00g289230.1, Solyc12g056570.1, Solyc05g055350.2, Solyc07g042170.2, Solyc10g018860.1, Solyc12g087790.1, Solyc09g015100.2,
Solyc02g068270.2, Solyc03g093400.2, Solyc05g006290.1, Solyc06g053230.2, Solyc08g062960.2, Solyc01g090690.2, Solyc05g050170.1, Solyc07g016020.1, Solyc08g028790.1, Solyc05g015560.1, Solyc02g070210.2, Solyc03g044310.1, Solyc11g072640.1, Solyc10g051390.1, Solyc03g043790.1, Solyc08g061370.1, Solyc10g011810.2, Solyc12g099260.1, Solyc08g068220.2, Solyc05g009930.2, Solyc10g018150.1, SIP2, Solyc08g062020.1, Solyc11g061710.1, Solyc11g039440.1,
Solyc09g090220.2, Solyc12g094550.1, Solyc02g067330.1, Solyc09g060040.1, Solyc12g042040.1, Solyc02g091620.1, Solyc01g017670.1, Solyc03g118760.2, Solyc08g081640.2, Solyc01g008180.2, Solyc11g005330.1, Solyc09g005030.1, Solyc02g080420.2, Solyc03g096770.1, RBCS4, Solyc02g085310.2, Solyc03g110930.2, Solyc04g076160.1, Solyc06g008510.2, GAD2, Solyc02g070800.2, Solyc05g017950.2, Solyc10g079840.1, Solyc10g012350.1, Solyc01g056290.2,
Solyc03g117510.2, Solyc04g064560.2, Solyc04g077700.1, Solyc09g090520.2, Solyc04g024850.1, Solyc08g075990.2, Solyc08g068070.2, Solyc07g062360.1, Solyc11g018660.1, Solyc01g096540.2, Solyc11g012150.1, Solyc01g106960.2, Solyc01g088350.2, Solyc04g071620.2, Solyc07g041360.1, Solyc12g040400.1, Solyc12g099650.1, Solyc06g065430.2, Solyc01g005300.2, Solyc11g032050.1, Solyc12g033110.1, Solyc04g083140.1, Solyc02g070120.1, Solyc03g044910.1, Solyc06g033870.1,
Solyc08g074720.2, Solyc01g091090.2, Solyc02g081000.1, Solyc02g071970.1, Solyc02g030350.1, Solyc09g020070.1, Solyc09g059620.2, Solyc12g044710.1, Solyc09g014860.2, Solyc02g077510.2, Solyc10g019080.1, Solyc08g007240.2, Solyc12g013870.1, Solyc11g039610.1, Solyc01g080020.2, Solyc04g078650.2, Solyc07g043120.1, Solyc04g050250.1, SUT4, Solyc03g007600.2, Solyc10g083960.1, Solyc09g083440.2, Solyc03g019930.2, Solyc01g094860.2, Solyc09g059770.1,
Solyc09g048950.1, Solyc08g074430.1, Solyc12g038790.1, Solyc12g013570.1, Solyc01g088070.2, Solyc05g048740.2, Solyc07g066010.2, Solyc04g078420.1, Solyc12g044950.1, Solyc06g083470.2, Solyc05g050180.1, Solyc11g018690.1, Solyc02g076890.1, Solyc01g102510.2, Solyc07g062810.2, Solyc07g044970.1, Solyc03g111360.2, Solyc05g055450.2, Solyc02g032660.2, Solyc04g012030.2, Solyc07g024000.2, Solyc06g066380.1, Solyc01g108480.1, Solyc04g072880.2, Solyc05g052180.2,
Solyc12g013880.1, Solyc02g087710.2, Solyc06g073440.1, Solyc04g079230.2, Solyc06g073140.1, Solyc07g066540.1, Solyc08g081480.2, Solyc10g045560.1, Solyc07g025480.1, Solyc07g062990.1, Solyc05g013990.2, TFAM1, Solyc03g112730.2, Solyc04g024440.1, Solyc04g007940.2, Solyc06g067860.2, Solyc12g017690.1, Solyc00g084650.1, Solyc01g103080.2, Solyc05g051280.2, Solyc11g044580.1, Solyc11g068390.1, Solyc01g059940.2, Solyc09g005410.1, Solyc04g054490.2,
Solyc03g044290.1, Solyc00g007550.1, Solyc07g006470.1, Solyc06g074290.1, Solyc07g047670.2, Solyc02g081030.2, Solyc08g080830.2, Solyc07g052100.2, Solyc08g062070.1, HSFA3, Solyc06g073170.1, Solyc04g056550.1, Solyc10g076840.1, Solyc09g064380.2, Solyc03g033580.2, Solyc02g090430.2, Solyc05g044440.1, Solyc05g051820.2, CAB1B, Solyc09g009580.2, Solyc03g096000.2, Solyc03g121040.2, Solyc05g015600.1, Solyc01g099650.2, Solyc01g057080.1,
Solyc07g064960.1, TPx1, Solyc04g081180.1, WRKY2, Solyc12g006100.1, Solyc10g074760.1, Solyc07g041200.2, Solyc01g086740.2, Solyc04g026030.2, Solyc04g050480.2, Solyc01g057470.1, Solyc01g090070.1, Solyc03g117680.2, Solyc09g059960.2, Solyc01g066230.1, Solyc07g062820.1, Solyc00g024670.1, Solyc08g008130.2, Solyc11g069720.1, Solyc08g008660.2, Solyc05g051680.2, Solyc03g119320.1, USP, Solyc01g010250.2, Solyc11g008460.1,
Solyc02g086760.1, Solyc12g100150.1, Solyc06g005630.1, Solyc06g036060.2, Solyc09g030400.1, Solyc07g052250.2, Solyc05g051430.2, ER5, Solyc02g081880.2, Solyc05g008050.1
